One subsystem of Gut microbiome atlas model msp_0264, a genome-scale metabolic model of Parabacteroides sp. SN4 (metagenomic species pangenome msp_0264): 3 reactions.
The model file names no subsystems; reactions are grouped by the subsystem or pathway that their identifiers have in BiGG, VMH, KEGG or MetaCyc, so a group may be only a fragment of its pathway.

1. (S)-3-Hydroxy-3-methylglutaryl-CoA acetoacetate-lyase, EC 4.1.3.4
   HMG-CoA ⇌ Acetyl-CoA + Acetoacetate  (cytosol)

2. Succinyl-CoA:3-oxo-acid CoA-transferase, EC 2.8.3.5
   Succinyl-CoA + Acetoacetate ⇌ Succinate + Acetoacetyl-CoA  (cytosol)

3. (R)-3-Hydroxybutanoate:NAD+ oxidoreductase, EC 1.1.1.30
   NAD + (R)-3-Hydroxybutanoate ⇌ NADH + H+ + Acetoacetate  (cytosol)

Subsystem: Synthesis and degradation of ketone bodies